Chromatin organisation > nucleosome remodeling > ALC1 chromatin remodeling complex > ATPase component ALC1
Aquilegia oxysepala, MapMan bin assignment (PLAZA 5.0)

Identifier: 12.4.5.1
Parent bin: Chromatin organisation > nucleosome remodeling > ALC1 chromatin remodeling complex

Genes assigned to this bin (2):
- Aqoxy1G01633
- Aqoxy5G04143
